Phosphatidylglycerol biosynthesis in Limosilactobacillus ingluviei

Class: Phospholipid metabolism. Proteins placed by automatic annotation (unreviewed entries).

Sub-pathway: phosphatidylglycerol from CDP-diacylglycerol
Step 1 of 2: CDP-diacylglycerol--glycerol-3-phosphate 1-phosphatidyltransferase (EC 2.7.8.5). Genes: IV41_GL001244 (A0A0R2GTN1)
  a CDP-1,2-diacyl-sn-glycerol + sn-glycerol 3-phosphate = a 1,2-diacyl-sn-glycero-3-phospho-(1'-sn-glycero-3'-phosphate) + CMP + H(+) [RHEA:12593]
